Pathway: O-Antigen repeat unit biosynthesis - Thalassoporum mexicanum
KEGG pathway pseu00542
Organism: Thalassoporum mexicanum (Prokaryotes > Bacteria > Cyanobacteriota > Thalassoporum)
The steps and any description are KEGG's general ones. This genome's genes are matched to them by orthology.
Class: Metabolism > Glycan biosynthesis and metabolism

O-antigen is a repetitive glycan polymer synthesized as the most variable part in the lipopolysaccharide (LPS) biosynthesis (map00541). Structural diversity of O-antigen repeat units results from genetic diversity as summarized here for completely sequenced Escherichia coli genomes, many of which are for pathogenic strains.

Genes
  Pse7367_0859: glycosyl transferase family 4 [K02851; EC 2.7.8.33, 2.7.8.35]
